MapMan bin: RNA processing > organelle machinery > RNA modification > C-to-U RNA editing > PPR-type RNA editing factor activities > RNA editing factor (OTP90)
Species: Lactuca sativa
Database: MapMan bin assignment (PLAZA 5.0)
Identifier: 16.11.3.3.4.57
Parent bin: RNA processing > organelle machinery > RNA modification > C-to-U RNA editing > PPR-type RNA editing factor activities

Genes assigned to this bin (1):
- Lsat_1_v5_gn_6_940
